Nucleotide metabolism > purines > catabolism > allantoate amidohydrolase (AAH)
Cenchrus purpureus, MapMan bin assignment (PLAZA 5.0)

Identifier: 6.1.5.8
Parent bin: Nucleotide metabolism > purines > catabolism

Genes assigned to this bin (2):
- GWHGAORA029183
- GWHGAORA057282
